Organism: Amycolatopsis balhimycina DSM 5908. Proteins placed by automatic annotation (unreviewed entries).

Other members. Genes: DMA12_22690 (A0A428WG40)

Pathway: protein glycosylation (protein modification) in Amycolatopsis balhimycina DSM 5908.
